One subsystem of EMBL GEMs Sphingomonas wittichii RW1, a genome-scale metabolic model of Sphingomonas wittichii RW1: 3 reactions and 3 genes.
The model file names no subsystems; reactions are grouped by the subsystem or pathway that their identifiers have in BiGG, VMH, KEGG or MetaCyc, so a group may be only a fragment of its pathway.

- Betaine aldehyde + H2O + Nicotinamide adenine dinucleotide -> Glycine betaine + 2 H+ + Nicotinamide adenine dinucleotide - reduced in the cytosol. Betaine-aldehyde dehydrogenase (EC 1.2.1.8), encoded by WP_011952817.1.
- Nicotinamide adenine dinucleotide + Dihydrolipoyl carrier protein LarG -> H+ + Nicotinamide adenine dinucleotide - reduced + Lipoyl carrier protein LarG in the cytosol. Dihydrolipoamide dehydrogenase, no gene assigned.
- L-Serine -> H+ + Pyruvate + Ammonia in the cytosol. SER AL (EC 4.3.1.19), encoded by WP_011951345.1 or WP_086014461.1.

Genes: WP_011952817.1, WP_011951345.1, WP_086014461.1

Subsystem: Glycine, serine and threonine metabolism